One subsystem of Path2Models BMID000000140618, a genome-scale metabolic model of Drosophila ananassae: 21 reactions and 58 genes.
The model assigns no subsystems; reactions are grouped by the KEGG pathway of their KEGG reaction, so a group may be only a fragment of its pathway. Arrows are two-way because the pipeline did not curate directions.

- H(+) + 6-O-phosphono-D-glucono-1,5-lactone + NADPH ⇌ NADP(+) + beta-D-glucose 6-phosphate(2-) in the intracellular. D-glucose-6-phosphate:NADP+ 1-oxidoreductase (EC 1.1.1.49), encoded by Zw [Dana_GF20421] or LOC6506139 [Dana_GF23498]. KEGG R00835, R02736.
- CO(2) + D-ribulose 5-phosphate(2-) + NADPH ⇌ 6-phosphonatooxy-D-gluconate + NADP(+) in the intracellular. 6-phospho-D-gluconate:NADP+ 2-oxidoreductase (decarboxylating) (EC 1.1.1.-, 1.1.1.44), encoded by Pgd [Dana_GF21463]. KEGG R01528.
- CO(2) + 2-oxoglutarate + NADPH ⇌ NADP(+) + isocitrate(3-) in the intracellular. Isocitrate:NADP+ oxidoreductase (decarboxylating) (EC 1.1.1.42), encoded by Idh [Dana_GF10112] or LOC6496450 [Dana_GF13612] or Idh3g [Dana_GF16768] or Idh3b [Dana_GF16953] or Idh3a [Dana_GF20487]. KEGG R00267.
- H(+) + trypanothione disulfide(1+) + NADPH ⇌ trypanothione(1+) + NADP(+) in the intracellular. trypanathione:NADP+ oxidoreductase (EC 1.8.1.12), encoded by RnrS [Dana_GF11796] or RnrL [Dana_GF14111]. KEGG R03821.
- H2O + 2'-deoxyribonucleoside diphosphate + trypanothione disulfide(1+) ⇌ trypanothione(1+) + ribonucleoside diphosphate in the intracellular. 2'-deoxyribonucleoside-diphosphate:trypanothione-disulfide 2'-oxidoreductase (EC 1.17.4.1), encoded by RnrS [Dana_GF11796] or RnrL [Dana_GF14111]. KEGG R08364.
- H2O + trypanothione disulfide(1+) + a primary alcohol ⇌ trypanothione(1+) + alkyl hydroperoxide in the intracellular. trypanothione:hydroperoxide oxidoreductase (EC 1.11.1.15), encoded by RnrS [Dana_GF11796] or RnrL [Dana_GF14111]. KEGG R08362.
- H2O + 2'-deoxyribonucleoside diphosphate + Tryparedoxin disulfide ⇌ ribonucleoside diphosphate + Tryparedoxin in the intracellular. 2'-deoxyribonucleoside-diphosphate:tryparedoxin-disulfide 2'-oxidoreductase (EC 1.17.4.1), encoded by RnrS [Dana_GF11796] or RnrL [Dana_GF14111]. KEGG R08363.
- H(+) + 5'-S-methyl-5'-thioadenosine + spermine(4+) ⇌ spermidine(3+) + S-adenosylmethioninaminium in the intracellular. S-adenosylmethioninamine:spermidine 3-aminopropyltransferase (EC 2.5.1.16, 2.5.1.22), encoded by Sms [Dana_GF24990] or SpdS [Dana_GF16181]. KEGG R02869.
- H(+) + spermidine(3+) + 5'-S-methyl-5'-thioadenosine ⇌ putrescine + S-adenosylmethioninaminium in the intracellular. S-adenosylmethioninamine:putrescine 3-aminopropyltransferase (EC 2.5.1.16), encoded by SpdS [Dana_GF16181]. KEGG R01920.
- H(+) + 5'-S-methyl-5'-thioadenosine + aminopropylcadaverine ⇌ S-adenosylmethioninaminium + cadaverine in the intracellular. S-adenosylmethioninamine:cadaverine 3-aminopropyltransferase (EC 2.5.1.16), encoded by SpdS [Dana_GF16181]. KEGG R08359.
- H(+) + L-ornithinium(1+) ⇌ putrescine + CO(2) in the intracellular. L-ornithine carboxy-lyase (putrescine-forming) (EC 4.1.1.17), encoded by LOC6496492 [Dana_GF13654]. KEGG R00670.
- H2O + R-S-Glutathione ⇌ H(+) + R-S-Cysteinylglycine + L-glutamate in the intracellular. (5-Glutamyl)-peptide:amino-acid 5-glutamyltransferase (EC 2.3.2.2), encoded by LOC116656434 [Dana_GF19288] or LOC6505070 [Dana_GF22409]. KEGG R03916.
- H2O + R-S-Cysteinylglycine ⇌ S-alkyl-L-cysteine + glycine in the intracellular. R04951 (EC 3.4.11.1, 3.4.11.2, 3.4.11.23, 3.4.13.-), encoded by LOC6500817 [Dana_GF18038] or SP1029 [Dana_GF22895] or LOC6505548 [Dana_GF22897] or superdeath [Dana_GF23291] or Dip-B [Dana_GF18621] or LOC6506971 [Dana_GF24338] or LOC6506972 [Dana_GF24339]. KEGG R04951.
- H(+) + glutathione + ADP + phosphate ⇌ glycine + ATP + L-gamma-glutamyl-L-cysteinate(1-) in the intracellular. gamma-L-glutamyl-L-cysteine:glycine ligase (ADP-forming) (EC 6.3.2.3), encoded by Gss2 [Dana_GF19360]. KEGG R00497.
- H(+) + L-gamma-glutamyl-L-cysteinate(1-) + ADP + phosphate ⇌ ATP + L-cysteine zwitterion + L-glutamate in the intracellular. L-glutamate:L-cysteine gamma-ligase (ADP-forming) (EC 6.3.2.2), encoded by Gclm [Dana_GF18002] or Gclc [Dana_GF19496]. KEGG R00894.
- H2O + L-cysteinylglycine ⇌ glycine + L-cysteine zwitterion in the intracellular. L-cysteinylglycine dipeptidase (EC 3.4.11.1, 3.4.11.2, 3.4.11.23, 3.4.13.-, 3.4.13.18, 3.4.13.3), encoded by LOC6500817 [Dana_GF18038] or SP1029 [Dana_GF22895] or LOC6505548 [Dana_GF22897] or superdeath [Dana_GF23291] or Dip-B [Dana_GF18621] or LOC6506971 [Dana_GF24338] or LOC6506972 [Dana_GF24339]. KEGG R00899.
- H2O + glutathione ⇌ L-cysteinylglycine + L-glutamate in the intracellular. glutathione gamma-glutamylaminopeptidase (EC 2.3.2.2, 3.4.11.4, 3.4.19.13), encoded by LOC116656434 [Dana_GF19288] or LOC6505070 [Dana_GF22409]. KEGG R00494.
- H(+) + an L-amino acid + glutathione ⇌ 5-L-glutamyl amino acid + L-cysteinylglycine in the intracellular. glutathione:L-amino-acid 5-glutamyltransferase (EC 2.3.2.2), encoded by LOC116656434 [Dana_GF19288] or LOC6505070 [Dana_GF22409]. KEGG R01262.
- 2 H2O + ATP + 5-oxo-L-prolinate ⇌ H(+) + ADP + L-glutamate + phosphate in the intracellular. 5-oxo-L-proline amidohydrolase (ATP-hydrolysing) (EC 3.5.2.9), encoded by LOC6494756 [Dana_GF11895]. KEGG R00251.
- hexyl group + R-S-Glutathione ⇌ glutathione + RX in the intracellular. RX:glutathione R-transferase (EC 2.5.1.18), encoded by GstO1 [Dana_GF10159] or GstE13 [Dana_GF11958] or GstE11 [Dana_GF11968] or LOC6495016 [Dana_GF12160] or LOC6495017 [Dana_GF12161] or LOC6495018 [Dana_GF12162] or LOC6495022 [Dana_GF12166] or LOC6495024 [Dana_GF12168] or GstE4 [Dana_GF12169] or LOC6495027 [Dana_GF12171] or LOC6495030 [Dana_GF12174] or GstE9 [Dana_GF12175] or LOC6495334 [Dana_GF12484] or GstE10 [Dana_GF12766] or GstE12 [Dana_GF13293] or GstE14 [Dana_GF13683] or GstT3 [Dana_GF15963] or LOC6499841 [Dana_GF17052] or Dana_GF17053 or LOC6499843 [Dana_GF17054] or gfzf [Dana_GF17320] or Dana_GF17942 or Dana_GF17943 or Dana_GF17944 or Dana_GF17946 or GstD8 [Dana_GF17947] or GstD11 [Dana_GF17948] or Mgstl [Dana_GF21709] or GstT4 [Dana_GF22526] or LOC6506964 [Dana_GF24331]. KEGG R03522.
- hydrogen peroxide + 2 glutathione ⇌ glutathione disulfide(2-) + 2 H2O in the intracellular. glutathione:hydrogen-peroxide oxidoreductase (EC 1.11.1.9), encoded by Gtpx [Dana_GF10532] or LOC6496568 [Dana_GF13732]. KEGG R00274.

Genes: Pgd, Zw, LOC6506139, SpdS, Sms, LOC6496492, LOC6500817, SP1029, LOC6505548, superdeath, Dip-B, LOC6506971, LOC6506972, LOC116656434, LOC6505070, Gtpx, LOC6496568, Idh, LOC6496450, Idh3g, Idh3b, Idh3a, Gss2, Gclm, Gclc, LOC6494756, GstO1, GstE13, GstE11, LOC6495016, LOC6495017, LOC6495018, LOC6495022, LOC6495024, GstE4, LOC6495027, LOC6495030, GstE9, LOC6495334, GstE10, GstE12, GstE14, GstT3, LOC6499841, Dana_GF17053, LOC6499843, gfzf, Dana_GF17942, Dana_GF17943, Dana_GF17944, Dana_GF17946, GstD8, GstD11, Mgstl, GstT4, LOC6506964, RnrS, RnrL

Subsystem: Glutathione metabolism